Organism: Schrenkiella parvula
Source: MapMan bin assignment (PLAZA 5.0)

Genes assigned to this bin (1):
- Sp6g31570

MapMan bin: Protein homeostasis > protein quality control > smallHsp holdase chaperone activities > class-C-II protein
Identifier: 19.1.8.2
Parent bin: Protein homeostasis > protein quality control > smallHsp holdase chaperone activities
